Organism: Actinidia chinensis
Source: PlantRegMap
Method: promoter scan with the factor's binding motif, no further support

Genes with the motif in their promoter (368):
Achn162911, Achn207771, Achn353231, Achn229481, Achn171421, Achn231991, Achn133391, Achn202911, Achn003761, Achn129281, Achn173711, Achn316761, Achn067571, Achn155951, Achn325081, Achn152391, Achn323931, Achn376461, Achn038741, Achn319901, Achn365291, Achn201411, Achn166561, Achn218111, Achn019051,
Achn130161, Achn054361, Achn016841, Achn341541, Achn011941, Achn372931, Achn234701, Achn000411, Achn356221, Achn003091, Achn119871, Achn026351, Achn237911, Achn306641, Achn215461, Achn231471, Achn310461, Achn086281, Achn376771, Achn191411, Achn181281, Achn319281, Achn000871, Achn066941, Achn293091,
Achn013871, Achn376831, Achn379451, Achn309301, Achn370631, Achn054061, Achn349051, Achn223611, Achn118221, Achn200251, Achn340831, Achn259911, Achn137661, Achn226431, Achn065191, Achn250131, Achn349211, Achn319851, Achn376541, Achn361451, Achn194431, Achn040111, Achn157591, Achn196241, Achn359181,
Achn050801, Achn347611, Achn204281, Achn231651, Achn085331, Achn219071, Achn373231, Achn346231, Achn060081, Achn093601, Achn319831, Achn009711, Achn163721, Achn224781, Achn117991, Achn058341, Achn013861, Achn112931, Achn115291, Achn274421, Achn000931, Achn100551, Achn082851, Achn291191, Achn168471,
Achn190261, Achn240031, Achn100111, Achn283931, Achn126921, Achn036241, Achn317631, Achn366411, Achn369531, Achn256791, Achn118161, Achn263141, Achn059671, Achn363831, Achn082951, Achn380761, Achn314171, Achn330661, Achn008681, Achn087121, Achn015821, Achn054171, Achn277541, Achn170181, Achn183171,
Achn330231, Achn024721, Achn002161, Achn184651, Achn131561, Achn303651, Achn385501, Achn377911, Achn155721, Achn112341, Achn238221, Achn321561, Achn108121, Achn055701, Achn294241, Achn365161, Achn325871, Achn059231, Achn134081, Achn034011, Achn087471, Achn003641, Achn098721, Achn366331, Achn350431,
Achn389531, Achn015691, Achn340481, Achn336511, Achn331651, Achn211391, Achn275981, Achn272721, Achn191941, Achn204271, Achn375331, Achn048411, Achn050051, Achn372921, Achn026391, Achn002311, Achn266661, Achn134381, Achn233051, Achn297251, Achn196011, Achn057361, Achn063781, Achn063071, Achn053981,
Achn199591, Achn280501, Achn369601, Achn065231, Achn003771, Achn330671, Achn202321, Achn124851, Achn234721, Achn153861, Achn383061, Achn214891, Achn379081, Achn094711, Achn137641, Achn177511, Achn199311, Achn116251, Achn043981, Achn351221, Achn099361, Achn000401, Achn118421, Achn106131, Achn093781,
Achn246131, Achn016751, Achn083921, Achn221781, Achn225471, Achn299901, Achn372411, Achn182741, Achn043481, Achn088511, Achn213261, Achn269341, Achn071851, Achn193891, Achn005851, Achn272411, Achn010841, Achn111141, Achn381161, Achn073201, Achn352121, Achn304521, Achn106661, Achn158221, Achn054351,
Achn244471, Achn205941, Achn295691, Achn150231, Achn385251, Achn343581, Achn334601, Achn319551, Achn301351, Achn258361, Achn278521, Achn128981, Achn313191, Achn024321, Achn067841, Achn358661, Achn385691, Achn255191, Achn379551, Achn205021, Achn295001, Achn081611, Achn291051, Achn072441, Achn110821,
Achn121021, Achn207711, Achn189451, Achn234161, Achn066151, Achn167321, Achn172961, Achn065271, Achn014531, Achn230661, Achn132081, Achn006641, Achn100711, Achn134581, Achn199611, Achn133491, Achn031641, Achn389091, Achn041281, Achn082981, Achn259011, Achn022781, Achn066681, Achn267371, Achn151401,
Achn127081, Achn006851, Achn156351, Achn367681, Achn373161, Achn009631, Achn261771, Achn257281, Achn011871, Achn061861, Achn012571, Achn129221, Achn230001, Achn273341, Achn211951, Achn137931, Achn342231, Achn285681, Achn050781, Achn030811, Achn112611, Achn102711, Achn017851, Achn101831, Achn168601,
Achn108951, Achn252551, Achn272661, Achn248931, Achn203691, Achn067721, Achn204111, Achn119031, Achn103441, Achn054031, Achn181801, Achn275971, Achn278751, Achn269241, Achn129371, Achn280211, Achn009891, Achn226821, Achn018661, Achn371241, Achn016741, Achn134591, Achn281071, Achn186251, Achn264011,
Achn167721, Achn054051, Achn042221, Achn017491, Achn113521, Achn127091, Achn320601, Achn113761, Achn221171, Achn026651, Achn302831, Achn280251, Achn307751, Achn371421, Achn041491, Achn124581, Achn024231, Achn057871, Achn293551, Achn347041, Achn194061, Achn296071, Achn145231, Achn166891, Achn290371,
Achn136991, Achn114681, Achn109921, Achn139641, Achn265791, Achn250781, Achn332401, Achn075291, Achn048821, Achn097951, Achn318581, Achn383771, Achn346991, Achn251771, Achn058241, Achn269281, Achn085671, Achn146621

Regulon: Achn343671 targets
